Nucleotide Metabolism in Microbacterium trichothecenolyticum DSM 8608
Subsystem of EMBL GEMs Microbacterium trichothecenolyticum DSM 8608, a genome-scale metabolic model of Microbacterium trichothecenolyticum DSM 8608. It holds 3 reactions and 3 genes.
The model file names no subsystems; reactions are grouped by the subsystem or pathway that their identifiers have in BiGG, VMH, KEGG or MetaCyc, so a group may be only a fragment of its pathway.

reaction | equation | compartment | EC | gene rule | PMID
ADK2: Adenylate kinase (Inorganic triphosphate) | AMP + Inorganic triphosphate <=> ADP + Diphosphate | cytosol | 2.7.4.3 | WP_045301510.1 | -
CTPS1: CTP synthase  NH3 | ATP + Ammonium + UTP => ADP + CTP + 2 H+ + Phosphate | cytosol | 6.3.4.2 | WP_045299149.1 | -
MCSNAH: 5-Methylcytosine aminohydrolase | H+ + H2O + 5-Methylcytosine <=> Ammonium + Thymine | cytosol | 3.5.4.1 | WP_045296560.1 | -